# Carbon fixation in photosynthetic organisms - Panicum hallii (Hall's panicgrass)
KEGG pathway phai00710
Organism: Panicum hallii (Hall's panicgrass) (Eukaryotes > Plants > Monocots > Grass family)
Derived from the reference map by orthology, which does not show that the pathway is active here.
Class: Metabolism > Energy metabolism

Reductive pentose phosphate cycle (Calvin cycle) (module M00165, complete in this genome):
1) CO2 + D-Ribulose 1,5-bisphosphate => 3-Phospho-D-glycerate. D-Ribulose 1,5-bisphosphate + CO2 + H2O <=> 2 3-Phospho-D-glycerate (R00024, EC 4.1.1.39). Catalysed by ribulose-bisphosphate carboxylase large chain: 112902360; ribulose-bisphosphate carboxylase small chain: 112883790, 112883792, 112884337, 112886942, 112886960, 112888010.
2) 3-Phospho-D-glycerate => 3-Phospho-D-glyceroyl phosphate. ATP + 3-Phospho-D-glycerate <=> ADP + 3-Phospho-D-glyceroyl phosphate (R01512, EC 2.7.2.3). Catalysed by phosphoglycerate kinase: 112875205, 112878750, 112884972, 112890173.
3) 3-Phospho-D-glyceroyl phosphate => D-Glyceraldehyde 3-phosphate. D-Glyceraldehyde 3-phosphate + Orthophosphate + NAD+ <=> 3-Phospho-D-glyceroyl phosphate + NADH + H+ (R01061, EC 1.2.1.12). Catalysed by glyceraldehyde 3-phosphate dehydrogenase (phosphorylating): 112889037, 112892185, 112894496, 112894521, 112896606, 112896623, 112901018, 112902454. Alternatively: D-Glyceraldehyde 3-phosphate + Orthophosphate + NADP+ <=> 3-Phospho-D-glyceroyl phosphate + NADPH + H+ (R01063, EC 1.2.1.13). Catalysed by glyceraldehyde-3-phosphate dehydrogenase (NADP+) (phosphorylating): 112875455, 112899553.
4) D-Glyceraldehyde 3-phosphate <=> Glycerone phosphate (R01015, EC 5.3.1.1). Catalysed by triosephosphate isomerase (TIM): 112881702, 112891697, 112895729.
5) D-Glyceraldehyde 3-phosphate + Glycerone phosphate => D-Fructose 1,6-bisphosphate. D-Fructose 1,6-bisphosphate <=> Glycerone phosphate + D-Glyceraldehyde 3-phosphate (R01068, EC 4.1.2.13). Catalysed by fructose-bisphosphate aldolase, class I: 112884678, 112889976, 112891947, 112892934, 112895089, 112902406.
6) D-Fructose 1,6-bisphosphate => D-Fructose 6-phosphate. D-Fructose 1,6-bisphosphate + H2O <=> D-Fructose 6-phosphate + Orthophosphate (R00762, EC 3.1.3.11). Catalysed by fructose-1,6-bisphosphatase I: 112876168, 112887037, 112888845, 112892299.
7) D-Fructose 6-phosphate + D-Glyceraldehyde 3-phosphate <=> D-Erythrose 4-phosphate + D-Xylulose 5-phosphate (R01067, EC 2.2.1.1). Catalysed by transketolase: 112888851, 112888853, 112901413.
8) D-Erythrose 4-phosphate + Glycerone phosphate => Sedoheptulose 1,7-bisphosphate. Sedoheptulose 1,7-bisphosphate <=> Glycerone phosphate + D-Erythrose 4-phosphate (R01829, EC 4.1.2.13). Catalysed by fructose-bisphosphate aldolase, class I: 112884678, 112889976, 112891947, 112892934, 112895089, 112902406.
9) From the product of step 7: D-Erythrose 4-phosphate + D-Fructose 6-phosphate => Sedoheptulose 7-phosphate + D-Glyceraldehyde 3-phosphate. Sedoheptulose 7-phosphate + D-Glyceraldehyde 3-phosphate <=> D-Erythrose 4-phosphate + D-Fructose 6-phosphate (R08575, EC 2.2.1.2). Catalysed by transaldolase: 112894898, 112898468.
10) From the product of step 8: Sedoheptulose 1,7-bisphosphate => Sedoheptulose 7-phosphate. Sedoheptulose 1,7-bisphosphate + H2O <=> Sedoheptulose 7-phosphate + Orthophosphate (R01845, EC 3.1.3.37). Catalysed by sedoheptulose-bisphosphatase: 112894742.
11) Sedoheptulose 7-phosphate + D-Glyceraldehyde 3-phosphate <=> D-Ribose 5-phosphate + D-Xylulose 5-phosphate (R01641, EC 2.2.1.1). Catalysed by transketolase: 112888851, 112888853, 112901413.
12) D-Ribose 5-phosphate <=> D-Ribulose 5-phosphate (R01056, EC 5.3.1.6). Catalysed by ribose 5-phosphate isomerase A: 112874590, 112880438, 112884124, 112898937.
13) From the product of step 11: D-Xylulose 5-phosphate => D-Ribulose 5-phosphate. D-Ribulose 5-phosphate <=> D-Xylulose 5-phosphate (R01529, EC 5.1.3.1). Catalysed by ribulose-phosphate 3-epimerase: 112874341, 112879825.
14) D-Ribulose 5-phosphate => D-Ribulose 1,5-bisphosphate. ATP + D-Ribulose 5-phosphate <=> ADP + D-Ribulose 1,5-bisphosphate (R01523, EC 2.7.1.19). Catalysed by phosphoribulokinase: 112884160, 112899705.

C4-dicarboxylic acid cycle, NAD - malic enzyme type (module M00171, complete in this genome):
1) Phosphoenolpyruvate => Oxaloacetate. Orthophosphate + Oxaloacetate <=> H2O + Phosphoenolpyruvate + CO2 (R00345, EC 4.1.1.31). Catalysed by phosphoenolpyruvate carboxylase: 112883000, 112889660, 112893376, 112894832, 112903677.
2) Oxaloacetate <=> L-Aspartate. L-Aspartate + 2-Oxoglutarate <=> Oxaloacetate + L-Glutamate (R00355, EC 2.6.1.1). Catalysed by aspartate aminotransferase, cytoplasmic: 112893070; aspartate aminotransferase, mitochondrial: 112881683.
3) L-Aspartate <=> Oxaloacetate. Reaction R00355 (112893070, 112881683), as in step 2 of module M00171.
4) Oxaloacetate => (S)-Malate. (S)-Malate + NAD+ <=> Oxaloacetate + NADH + H+ (R00342, EC 1.1.1.37). Catalysed by malate dehydrogenase: 112875553, 112900134; malate dehydrogenase: 112876042, 112879442, 112883982, 112886032, 112886445, 112897230.
5) (S)-Malate => Pyruvate. (S)-Malate + NAD+ <=> Pyruvate + CO2 + NADH + H+ (R00214, EC 1.1.1.39). Catalysed by malate dehydrogenase (decarboxylating): 112874454, 112883548.
6) Pyruvate <=> L-Alanine. L-Alanine + 2-Oxoglutarate <=> Pyruvate + L-Glutamate (R00258, EC 2.6.1.2). Catalysed by alanine transaminase: 112877052, 112877053, 112881966, 112882573; glutamate--glyoxylate aminotransferase: 112882121.
7) L-Alanine <=> Pyruvate. Reaction R00258 (112877052, 112877053, 112881966, 112882573, 112882121), as in step 6 of module M00171.
8) Pyruvate => Phosphoenolpyruvate. ATP + Pyruvate + Orthophosphate <=> AMP + Phosphoenolpyruvate + Diphosphate (R00206, EC 2.7.9.1). Catalysed by pyruvate, orthophosphate dikinase: 112877329, 112884673.

C4-dicarboxylic acid cycle, NADP - malic enzyme type (module M00172, complete in this genome):
1) Phosphoenolpyruvate => Oxaloacetate. Reaction R00345 (112883000, 112889660, 112893376, 112894832, 112903677), as in step 1 of module M00171.
2) Oxaloacetate => (S)-Malate. (S)-Malate + NADP+ <=> Oxaloacetate + NADPH + H+ (R00343, EC 1.1.1.82). Catalysed by malate dehydrogenase (NADP+): 112896482.
3) (S)-Malate <=> Pyruvate + CO2. (S)-Malate + NADP+ <=> Pyruvate + CO2 + NADPH + H+ (R00216, EC 1.1.1.40). Catalysed by malate dehydrogenase (oxaloacetate-decarboxylating)(NADP+): 112887647, 112891459, 112891567, 112893647.
4) Pyruvate => Phosphoenolpyruvate. Reaction R00206 (112877329, 112884673), as in step 8 of module M00171.

Further reactions:
Oxaloacetate => Phosphoenolpyruvate. ATP + Oxaloacetate <=> ADP + Phosphoenolpyruvate + CO2 (R00341, EC 4.1.1.49). Catalysed by phosphoenolpyruvate carboxykinase (ATP): 112875151.

Compounds on the reference map, across all species:
H2O; CO2; Pyruvate; Oxaloacetate; L-Alanine; L-Aspartate; Phosphoenolpyruvate; D-Fructose 6-phosphate; Glycerone phosphate; D-Ribose 5-phosphate; D-Glyceraldehyde 3-phosphate; (S)-Malate; 3-Phospho-D-glycerate; D-Ribulose 5-phosphate; D-Xylulose 5-phosphate; 3-Phospho-D-glyceroyl phosphate; D-Erythrose 4-phosphate; D-Fructose 1,6-bisphosphate; Sedoheptulose 1,7-bisphosphate; D-Ribulose 1,5-bisphosphate; Sedoheptulose 7-phosphate

Modules complete in this genome:
C4-dicarboxylic acid cycle, phosphoenolpyruvate carboxykinase type (M00170)
C4-dicarboxylic acid cycle, NAD - malic enzyme type (M00171)
C4-dicarboxylic acid cycle, NADP - malic enzyme type (M00172)
CAM (Crassulacean acid metabolism), dark (M00168)
Reductive pentose phosphate cycle (Calvin cycle) (M00165)
CAM (Crassulacean acid metabolism), light (M00169)

Related pathways:
Glycolysis / Gluconeogenesis; Phenylalanine, tyrosine and tryptophan biosynthesis; Glyoxylate and dicarboxylate metabolism
